Fatty Acid Degradation in Citromicrobium bathyomarinum JL354
Subsystem of EMBL GEMs Citromicrobium bathyomarinum JL354, a genome-scale metabolic model of Citromicrobium bathyomarinum JL354. It holds 3 reactions and 7 genes.
The model file names no subsystems; reactions are grouped by the subsystem or pathway that their identifiers have in BiGG, VMH, KEGG or MetaCyc, so a group may be only a fragment of its pathway.

1. Acyl-CoA dehydrogenase (butanoyl-CoA), EC 1.3.99.2
   Crotonoyl-CoA + H+ + NADH -> Butanoyl-CoA + NAD+  (cytosol)
   Genes: MMEL_RS0100920 [WP_010233386_1] or MMEL_RS0107040 [WP_010236463_1] or MMEL_RS0104775 [WP_029140322_1]

2. Acyl-CoA dehydrogenase (hexanoyl-CoA), EC 1.3.1.44
   H+ + Trans-Hex-2-enoyl-CoA + NADH -> Hexanoyl-CoA (n-C6:0CoA) + NAD+  (cytosol)
   Genes: MMEL_RS0107040 [WP_010236463_1] or MMEL_RS0104775 [WP_029140322_1]

3. Fatty acid  CoA ligase  tetradecanoate
   ATP + CoA + Tetradecanoate (n-C14:0) -> AMP + Diphosphate + Tetradecanoyl-CoA (n-C14:0CoA)  (cytosol)
   Genes: MMEL_RS0100750 [WP_010233311_1] or MMEL_RS0101745 [WP_010234056_1] or MMEL_RS0113685 [WP_010239183_1] or MMEL_RS0114375 [WP_010239452_1]